L-alanine degradation via dehydrogenase pathway in Amycolatopsis bartoniae

Class: Amino-acid degradation. Proteins placed by automatic annotation (unreviewed entries).

Sub-pathway: NH(3) and pyruvate from L-alanine
Step 1 of 1: alanine dehydrogenase (EC 1.4.1.1). Genes: ald (GCM10017566_19870, A0A8H9MA73)
  L-alanine + NAD(+) + H2O = pyruvate + NH4(+) + NADH + H(+) [RHEA:18405]
